molybdenum cofactor biosynthesis

Organism: Zea mays B97
Source: MaizeGDB_E2P2_B97 E2P2 pathway table (computationally predicted pathway/genome database)
The source copy stores no step order; order and directions below are inferred from shared metabolites.

Reaction steps:
1. a carboxy-adenylated [small subunit of molybdopterin synthase] + a [molybdopterin synthase sulfurtransferase]-S-sulfanyl-L-cysteine + a reduced two electron carrier => a thiocarboxylated [small subunit of molybdopterin synthase] + a [molybdopterin synthase sulfurtransferase]-L-cysteine + AMP + an oxidized electron carrier + H+ (EC 2.8.1.11; RXN-12473)
   enzyme: molybdopterin synthase sulfurtransferase, encoded by Zm00018ab076760, Zm00018ab076770, Zm00018ab196130, Zm00018ab393300
   follows step 5
2. S-adenosyl-L-methionine + GTP + a reduced two electron carrier => (8S)-3',8-cyclo-7,8-dihydroguanosine 5'-triphosphate + L-methionine + 5'-deoxyadenosine + an oxidized electron carrier + H+ (EC 4.1.99.22; RXN-8340)
   enzyme: GTP 3',8-cyclase, encoded by Zm00018ab082910, Zm00018ab254150
3. (8S)-3',8-cyclo-7,8-dihydroguanosine 5'-triphosphate => cyclic pyranopterin phosphate + diphosphate (EC 4.6.1.17; RXN-17809)
   enzyme: cyclic pyranopterin monophosphate synthase, encoded by Zm00018ab082910
4. cyclic pyranopterin phosphate + 2 thiocarboxylated [small subunit of molybdopterin synthase] + H2O => molybdopterin + 2 small subunit of molybdopterin synthase + 3 H+ (EC 2.8.1.12; RXN-8342)
   enzyme: molybdopterin synthase, encoded by Zm00018ab216310
   follows step 1
5. a small subunit of molybdopterin synthase + ATP + H+ => a carboxy-adenylated [small subunit of molybdopterin synthase] + diphosphate (EC 2.7.7.80; RXN-11361)
   enzyme: molybdopterin-synthase adenylyltransferase, encoded by Zm00018ab076760, Zm00018ab076770, Zm00018ab196130, Zm00018ab393300
6. adenylyl-molybdopterin + molybdate + H+ => MoO2-molybdopterin cofactor + AMP + H2O (EC 2.10.1.1; RXN-8348)
   enzyme: molybdopterin molybdotransferase, encoded by Zm00018ab069540, Zm00018ab454210

Genes (9): Zm00018ab076760, Zm00018ab076770, Zm00018ab196130, Zm00018ab393300, Zm00018ab082910, Zm00018ab254150, Zm00018ab216310, Zm00018ab069540, Zm00018ab454210

Identifier: PWY-6823
Pathway class: Molybdenum-Containing Cofactor Biosynthesis
Linked pathways: molybdopterin -> molybdenum cofactor biosynthesis
Evidence in the reference record: experimental

Summary (from the reference record of this pathway):
General Background The transition element molybdenum (Mo) has been long known as an essential micronutrient across the kingdoms of plants, animals, fungi and bacteria. However, molybdate itself is catalytically inactive and, with the exception of bacterial nitrogenase, needs to be activated through complexation by a special cofactor. There are several molybdenum cofactors, including molybdopterin (MPT), guanylyl molybdenum cofactor (MGD), cytidylyl molybdenum cofactor, or others [PMID 1587808]. The chemical nature and biosynthesis of molybdenum cofactors have been investigated in detail in bacteria [PMID 7836363, 8514783, 8514782, 1587808, 14761975] and plants [PMID 16669776, 16784786, 12147719, 16234918, 9421926]. All of the different cofactors are synthesized from molybdopterin (MPT). The variability of the molybdenum cofactors found in bacteria is achieved by the attachment of GMP, AMP, IMP, or CMP to the phosphate group of MPT. The MPT structure is conserved in all organisms and it has been demonstrated that its biosynthesis is preserved in bacteria and plants alike. It is produced from GTP via cyclic pyranopterin monophosphate (precursor Z) in two steps catalyzed by cyclic pyranopterin monophosphate synthase and molybdopterin synthase [PMID 7890743]. The small subunits of MPT synthases from different organisms (such as the bacterial MoaD protein) contain a double glycine motif at the C terminus. The free carboxylate group of the terminal glycine is activated by an accessory protein (MoeB in bacteria, MOCS3 in humans and Cnx5 in plants) to a carboxy-adenylate form, which is then sulfurylated by a sulfurase, resulting in a thiocarboxylate. Each small subunit in the complex donates the sulfur atom of the thiocarboxylate to cyclic pyranopterin monophosphate, resulting in formation of molybdopterin [PMID 11459846]. The insertion of Mo into molybdopterin, forming the biologically active prosthetic group, is catalyzed in eukaryotes by a multifunctional two-domain protein. The protein first activates molybdopterin to adenylyl-molybdopterin [PMID 15504727, 9341109, 11554796, 12590921, 10823911] and then inserts molybdate into the cofactor in a step that involves AMP cleavage [PMID 16636046, 15504727]. In a somewhat analogous manner, in Escherichia coli the MoeA protein mediates ligation of Mo to molybdopterin while the MogA protein enhances this process in an ATP-dependent manner [PMID 17198377]. The insertion of Mo coincides with the release of copper bound to the molybdopterin dithiolate sulfur [PMID 15306815] which seems to play a more stabilizing role of MPT-AMP than being actively involved in Mo insertion [PMID 16636046]. About This Pathway A difference between the prokaryotic and eukaryotic pathways occurs early in the pathway. In the bacterial pathway, the cysteine desulfurase (IscS) transfers a sulfur atom from L-cysteine directly to the small subunit of the MPT synthase, MoaD. In the eukaryotic pathway the sulfur from L-cysteine is first transferred to a cysteine desulfurylase (NFS1) [PMID 18650437], which transfers it to the sulfurylase domain of MOCS3. The latter transfers the sulfur to the small subunit of the molybdopterin synthase. Other differences between the two pathways are at the enzyme level. Some of the eukaryotic enzymes are fusion proteins with two functional domains, each catalyzing a different step in the pathway, while the bacterial proteins are single domain enzymes and catalyze only a single step.
